MapMan bin: Secondary metabolism > terpenoids > methylerythritol phosphate (MEP) pathway > 2-C-methyl-D-erythritol 2,4-cyclodiphosphate synthase
Species: Vanilla planifolia
Database: MapMan bin assignment (PLAZA 5.0)
Identifier: 9.1.2.6
Parent bin: Secondary metabolism > terpenoids > methylerythritol phosphate (MEP) pathway

Genes assigned to this bin (1):
- HPP92_025411
